Sec pathway in Thermococcus kodakarensis KOD1

Genome GCF_000009965.1 (Euryarchaeota); 4 of 9 orthologous groups present.

- SecY, Preprotein translocase subunit SecY (COG0201): TK_RS07580 (WP_011250469.1, 482 aa)
- Srp, Signal recognition particle GTPase Srp/Ffh (COG0541): TK_RS07400 (WP_011250437.1, 448 aa)
- FtsY, Signal recognition particle GTPase FtsY (COG0552): TK_RS03225 (WP_011249604.1, 342 aa)
- Oxa1, Archaeal membrane insertase Oxa1/YidC (COG1422): TK_RS07570 (WP_011250467.1, 174 aa)
Not found in this genome: SecA (COG0653), SecB (COG1952), SecE (COG0690), SecG (COG1314), YidC (COG0706)
